One subsystem of EMBL GEMs Mycobacterium genavense ATCC 51234, a genome-scale metabolic model of Mycobacterium genavense ATCC 51234: 6 reactions and 7 genes.
The model file names no subsystems; reactions are grouped by the subsystem or pathway that their identifiers have in BiGG, VMH, KEGG or MetaCyc, so a group may be only a fragment of its pathway.

1. BMNMSHS
   Mycothiol (reduced) + Bimane -> 2 H+ + Bimane conjugated mycothiol (mtb)  (cytosol)

2. Cys-1D-myo-inositol 2-deoxy-D-glucopyranoside synthase
   ATP + L-Cysteine + 1D-myo-inositol 2-deoxy-D-glucopyranoside -> AMP + 2 H+ + Diphosphate + Cys-1D-myo-inositol 2-deoxy-D-glucopyranoside  (cytosol)
   Genes: WP_025735426.1

3. Peroxidase (multiple substrates), EC 1.11.1.7
   Hydrogen peroxide + Methanol -> Formaldehyde + 2 H2O  (cytosol)
   Genes: WP_025737215.1

4. Aldehyde dehydrogenase  formaldehyde  NAD, EC 1.2.1.46
   Formaldehyde + H2O + NAD+ -> Formate + 2 H+ + NADH  (cytosol)
   Genes: WP_025735042.1 or WP_025735572.1 or WP_025736468.1 or WP_025737638.1

5. FORMCOAL
   ATP + CoA + Formate -> AMP + Formyl-CoA + Diphosphate  (cytosol)

6. Formyl coa hydrolase, EC 3.1.2.10
   Formyl-CoA + H2O -> CoA + Formate + H+  (cytosol)
   Genes: WP_025735965.1

Genes: WP_025735042.1, WP_025735572.1, WP_025736468.1, WP_025737638.1, WP_025735426.1, WP_025735965.1, WP_025737215.1

Subsystem: Redox Metabolism